Pyridoxal 5'-phosphate salvage in Neisseria cinerea

Class: Cofactor metabolism. Proteins placed by automatic annotation (unreviewed entries).

Sub-pathway: pyridoxal 5'-phosphate from pyridoxine 5'-phosphate
Step 1 of 1: pyridoxal 5'-phosphate synthase (EC 1.4.3.5). Genes: pdxH (I6G28_05600, A0A7T3BKN0)
  pyridoxine 5'-phosphate + O2 = pyridoxal 5'-phosphate + H2O2 [RHEA:15149]
  pyridoxamine 5'-phosphate + O2 + H2O = pyridoxal 5'-phosphate + H2O2 + NH4(+) [RHEA:15817]
